Pathway: Exopolysaccharide biosynthesis - Pseudomonas iranensis
KEGG pathway pie00543
Organism: Pseudomonas iranensis (Prokaryotes > Bacteria > other Gammaproteobacteria > Pseudomonas)
Projected from a reference pathway through KEGG orthologs, so not all of it need apply to this organism.
Only part of this genome's gene assignments is listed here.
Class: Metabolism > Glycan biosynthesis and metabolism

[Genes]
* HU724_002120: serine acetyltransferase [K00640; EC 2.3.1.30]
* cysE (HU724_022995): serine O-acetyltransferase [K00640; EC 2.3.1.30]
* pgaC (HU724_001795): poly-beta-1,6-N-acetyl-D-glucosamine synthase [K11936; EC 2.4.1.-]
* pgaD (HU724_001800): biofilm PGA synthesis protein PgaD [K11937]
* alg8 (HU724_005665): mannuronan synthase [K19290; EC 2.4.1.33]
* HU724_005660: alginate biosynthesis protein Alg44 [K19291; EC 2.4.1.33]
* HU724_005620: alginate O-acetyltransferase AlgF [K19296]
